Organism: Leptolyngbya iicbica LK. Proteins placed by automatic annotation (unreviewed entries).

Member: D-alanine--D-alanine ligase (EC 6.3.2.4). Genes: ddl (DYY88_09255, A0A4Q7ECJ2)
  2 D-alanine + ATP = D-alanyl-D-alanine + ADP + phosphate + H(+) [RHEA:11224]
Member: UDP-N-acetylmuramate dehydrogenase (EC 1.3.1.98). Genes: murB (DYY88_10825, A0A4Q7E8T5)
  UDP-N-acetyl-alpha-D-muramate + NADP(+) = UDP-N-acetyl-3-O-(1-carboxyvinyl)-alpha-D-glucosamine + NADPH + H(+) [RHEA:12248]
Member: glutamate racemase (EC 5.1.1.3). Genes: murI (DYY88_11205, A0A4Q7EA29)
  L-glutamate = D-glutamate [RHEA:12813]
Member: UDP-N-acetylmuramoyl-L-alanine--D-glutamate ligase (EC 6.3.2.9). Genes: murD (DYY88_06390, A0A4V2E3L2)
  UDP-N-acetyl-alpha-D-muramoyl-L-alanine + D-glutamate + ATP = UDP-N-acetyl-alpha-D-muramoyl-L-alanyl-D-glutamate + ADP + phosphate + H(+) [RHEA:16429]
Member: UDP-N-acetylglucosamine 1-carboxyvinyltransferase (EC 2.5.1.7). Genes: murA (DYY88_16220, A0A4Q7E545)
  phosphoenolpyruvate + UDP-N-acetyl-alpha-D-glucosamine = UDP-N-acetyl-3-O-(1-carboxyvinyl)-alpha-D-glucosamine + phosphate [RHEA:18681]
Member: UDP-N-acetylmuramate--L-alanine ligase (EC 6.3.2.8). Genes: murC (DYY88_10830, A0A4Q7E9I8)
  UDP-N-acetyl-alpha-D-muramate + L-alanine + ATP = UDP-N-acetyl-alpha-D-muramoyl-L-alanine + ADP + phosphate + H(+) [RHEA:23372]
Member: UDP-N-acetylmuramoyl-L-alanyl-D-glutamate--2,6-diaminopimelate ligase (EC 6.3.2.13). Genes: murE (DYY88_11690, A0A4Q7E899)
  UDP-N-acetyl-alpha-D-muramoyl-L-alanyl-D-glutamate + meso-2,6-diaminopimelate + ATP = UDP-N-acetyl-alpha-D-muramoyl-L-alanyl-gamma-D-glutamyl-meso-2,6-diaminopimelate + ADP + phosphate + H(+) [RHEA:23676]
Member: peptidoglycan glycosyltransferase (EC 2.4.99.28). Genes: rodA (DYY88_01145, A0A4Q7EJD3)
  [GlcNAc-(1->4)-Mur2Ac(oyl-L-Ala-gamma-D-Glu-L-Lys-D-Ala-D-Ala)](n)-di-trans,octa-cis-undecaprenyl diphosphate + beta-D-GlcNAc-(1->4)-Mur2Ac(oyl-L-Ala-gamma-D-Glu-L-Lys-D-Ala-D-Ala)-di-trans,octa-cis-undecaprenyl diphosphate = [GlcNAc-(1->4)-Mur2Ac(oyl-L-Ala-gamma-D-Glu-L-Lys-D-Ala-D-Ala)](n+1)-di-trans,octa-cis-undecaprenyl diphosphate + di-trans,octa-cis-undecaprenyl diphosphate + H(+) [RHEA:23708]
Member: UDP-N-acetylmuramoyl-tripeptide--D-alanyl-D-alanine ligase (EC 6.3.2.10). Genes: murF (DYY88_02180, A0A4Q7EEX0)
  D-alanyl-D-alanine + UDP-N-acetyl-alpha-D-muramoyl-L-alanyl-gamma-D-glutamyl-meso-2,6-diaminopimelate + ATP = UDP-N-acetyl-alpha-D-muramoyl-L-alanyl-gamma-D-glutamyl-meso-2,6-diaminopimeloyl-D-alanyl-D-alanine + ADP + phosphate + H(+) [RHEA:28374]
Member: phospho-N-acetylmuramoyl-pentapeptide-transferase (EC 2.7.8.13). Genes: mraY (DYY88_17255, A0A4V2E286)
  UDP-N-acetyl-alpha-D-muramoyl-L-alanyl-gamma-D-glutamyl-meso-2,6-diaminopimeloyl-D-alanyl-D-alanine + di-trans,octa-cis-undecaprenyl phosphate = di-trans,octa-cis-undecaprenyl diphospho-N-acetyl-alpha-D-muramoyl-L-alanyl-D-glutamyl-meso-2,6-diaminopimeloyl-D-alanyl-D-alanine + UMP [RHEA:28386]
Member: undecaprenyldiphospho-muramoylpentapeptide beta-N-acetylglucosaminyltransferase (EC 2.4.1.227). Genes: murG (DYY88_09170, A0A4Q7E8Q7)
  di-trans,octa-cis-undecaprenyl diphospho-N-acetyl-alpha-D-muramoyl-L-alanyl-D-glutamyl-meso-2,6-diaminopimeloyl-D-alanyl-D-alanine + UDP-N-acetyl-alpha-D-glucosamine = di-trans,octa-cis-undecaprenyl diphospho-[N-acetyl-alpha-D-glucosaminyl-(1->4)]-N-acetyl-alpha-D-muramoyl-L-alanyl-D-glutamyl-meso-2,6-diaminopimeloyl-D-alanyl-D-alanine + UDP + H(+) [RHEA:31227]
Other members. Genes: DYY88_20650 (A0A4Q7E2M1), DYY88_05200 (A0A4Q7EGP1), DYY88_05195 (A0A4Q7EHW2), murJ (DYY88_01150, A0A4V2E3C0)

Pathway: peptidoglycan biosynthesis (cell wall biogenesis) in Leptolyngbya iicbica LK.
